UMP biosynthesis via de novo pathway in Torulaspora delbrueckii

Class: Pyrimidine metabolism. Proteins placed by automatic annotation (unreviewed entries).

Sub-pathway: (S)-dihydroorotate from bicarbonate
Step 2 of 3: aspartate carbamoyltransferase (EC 2.1.3.2); carbamoyl-phosphate synthase (glutamine-hydrolyzing) (EC 6.3.5.5); carbamoyl-phosphate synthase (ammonia) (EC 6.3.4.16); glutaminase (EC 3.5.1.2). Genes: TDEL0H01050 (TDEL_0H01050, G8ZZC0)
  carbamoyl phosphate + L-aspartate = N-carbamoyl-L-aspartate + phosphate + H(+) [RHEA:20013]
  hydrogencarbonate + L-glutamine + 2 ATP + H2O = carbamoyl phosphate + L-glutamate + 2 ADP + phosphate + 2 H(+) [RHEA:18633]
  hydrogencarbonate + NH4(+) + 2 ATP = carbamoyl phosphate + 2 ADP + phosphate + 2 H(+) [RHEA:18029]
  L-glutamine + H2O = L-glutamate + NH4(+) [RHEA:15889]

Sub-pathway: orotate from (S)-dihydroorotate (quinone route)
Step 1 of 1: dihydroorotate dehydrogenase (quinone) (EC 1.3.5.2). Genes: TDEL0H01680 (TDEL_0H01680, G8ZZI3)
  (S)-dihydroorotate + a quinone = orotate + a quinol [RHEA:30187]

Sub-pathway: UMP from orotate
Step 2 of 2: orotidine-5'-phosphate decarboxylase (EC 4.1.1.23). Genes: TDEL0B05270 (TDEL_0B05270, G8ZPW2)
  orotidine 5'-phosphate + H(+) = UMP + CO2 [RHEA:11596]

Not placed at a step:
Member: dihydroorotate oxidase (fumarate) (EC 1.3.98.1). Genes: TDEL0F05620 (TDEL_0F05620, G8ZXM9)
  (S)-dihydroorotate + fumarate = orotate + succinate [RHEA:30059]
Other members. Genes: TDEL0B00700 (TDEL_0B00700, G8ZNK5), TDEL0H01390 (TDEL_0H01390, G8ZZF4)
